Organism: Peromyscus maniculatus bairdii. Proteins placed by automatic annotation (unreviewed entries).

Member: palmitoyl-CoA hydrolase (EC 3.1.2.2). Genes: Acot7 (A0A8C8T1H4)
  hexadecanoyl-CoA + H2O = hexadecanoate + CoA + H(+) [RHEA:16645]
  tetradecanoyl-CoA + H2O = tetradecanoate + CoA + H(+) [RHEA:40119]
  dodecanoyl-CoA + H2O = dodecanoate + CoA + H(+) [RHEA:30135]
  decanoyl-CoA + H2O = decanoate + CoA + H(+) [RHEA:40059]
  octadecanoyl-CoA + H2O = octadecanoate + CoA + H(+) [RHEA:30139]
  (9Z)-octadecenoyl-CoA + H2O = (9Z)-octadecenoate + CoA + H(+) [RHEA:40139]
  octanoyl-CoA + H2O = octanoate + CoA + H(+) [RHEA:30143]
Member: palmitoyl-CoA hydrolase (EC 3.1.2.2). Genes: Acot7 (A0A6I9MBJ4)
  hexadecanoyl-CoA + H2O = hexadecanoate + CoA + H(+) [RHEA:16645]
  tetradecanoyl-CoA + H2O = tetradecanoate + CoA + H(+) [RHEA:40119]
  dodecanoyl-CoA + H2O = dodecanoate + CoA + H(+) [RHEA:30135]
  decanoyl-CoA + H2O = decanoate + CoA + H(+) [RHEA:40059]
  (9Z)-octadecenoyl-CoA + H2O = (9Z)-octadecenoate + CoA + H(+) [RHEA:40139]
  octadecanoyl-CoA + H2O = octadecanoate + CoA + H(+) [RHEA:30139]
  octanoyl-CoA + H2O = octanoate + CoA + H(+) [RHEA:30143]
Member: palmitoyl-CoA hydrolase (EC 3.1.2.2). Genes: Acot11 (A0A6J0DA37)
  hexadecanoyl-CoA + H2O = hexadecanoate + CoA + H(+) [RHEA:16645]
  tetradecanoyl-CoA + H2O = tetradecanoate + CoA + H(+) [RHEA:40119]
  dodecanoyl-CoA + H2O = dodecanoate + CoA + H(+) [RHEA:30135]
  butanoyl-CoA + H2O = butanoate + CoA + H(+) [RHEA:40111]
Member: unspecific monooxygenase (EC 1.14.14.1). Genes: LOC102924223 (A0A6I9L4X0)
  an organic molecule + reduced [NADPH--hemoprotein reductase] + O2 = an alcohol + oxidized [NADPH--hemoprotein reductase] + H2O + H(+) [RHEA:17149]
  (5Z,8Z,11Z,14Z,17Z)-eicosapentaenoate + reduced [NADPH--hemoprotein reductase] + O2 = 19-hydroxy-(5Z,8Z,11Z,14Z,17Z)-eicosapentaenoate + oxidized [NADPH--hemoprotein reductase] + H2O + H(+) [RHEA:39787]
  (5Z,8Z,11Z)-eicosatrienoate + reduced [NADPH--hemoprotein reductase] + O2 = 19-hydroxy-(5Z,8Z,11Z)-eicosatrienoate + oxidized [NADPH--hemoprotein reductase] + H2O + H(+) [RHEA:50076]
  dodecanoate + reduced [NADPH--hemoprotein reductase] + O2 = 11-hydroxydodecanoate + oxidized [NADPH--hemoprotein reductase] + H2O + H(+) [RHEA:39751]
  (4Z,7Z,10Z,13Z,16Z,19Z)-docosahexaenoate + reduced [NADPH--hemoprotein reductase] + O2 = 21-hydroxy-(4Z,7Z,10Z,13Z,16Z,19Z)-docosahexaenoate + oxidized [NADPH--hemoprotein reductase] + H2O + H(+) [RHEA:50088]
  tetradecanoate + reduced [NADPH--hemoprotein reductase] + O2 = 13-hydroxytetradecanoate + oxidized [NADPH--hemoprotein reductase] + H2O + H(+) [RHEA:50096]
Member: acetyl-CoA hydrolase (EC 3.1.2.1). Genes: Acot12 (A0A6J0DHJ1)
  butanoyl-CoA + H2O = butanoate + CoA + H(+) [RHEA:40111]
  acetyl-CoA + H2O = acetate + CoA + H(+) [RHEA:20289]
  hexanoyl-CoA + H2O = hexanoate + CoA + H(+) [RHEA:40115]
Other members. Genes: LOC102913870 (A0A8C8T4G4)

Pathway: fatty acid metabolism (lipid metabolism) in Peromyscus maniculatus bairdii.
